Organism: Eragrostis curvula
Source: MapMan bin assignment (PLAZA 5.0)

Genes assigned to this bin (4):
EJB05_12880, EJB05_19169, EJB05_47156, EJB05_50147

MapMan bin: Protein homeostasis > autophagy > phagophore expansion > ATG8-binding cargo receptor activities > cargo receptor protein (ATI1/2)
Identifier: 19.3.3.1.1
Parent bin: Protein homeostasis > autophagy > phagophore expansion > ATG8-binding cargo receptor activities
